Organism: Trichlorobacter lovleyi IAE, genome GCF_015239775.1 (Thermodesulfobacteriota); 11 of 18 orthologous groups of one pathway present.

- GlpA, Glycerol-3-phosphate dehydrogenase (COG0578; EC 1.1.5.3): FY034_RS12030 (WP_265550859.1, 518 aa)
  a quinone + sn-glycerol 3-phosphate = dihydroxyacetone phosphate + a quinol
- GpsA, Glycerol-3-phosphate dehydrogenase (COG0240; EC 1.1.1.94): FY034_RS00140 (WP_265552805.1, 335 aa)
  (1) sn-glycerol 3-phosphate + NAD(+) = dihydroxyacetone phosphate + NADH + H(+). (2) sn-glycerol 3-phosphate + NADP(+) = dihydroxyacetone phosphate + NADPH + H(+)
- GldA, Glycerol dehydrogenase (COG0371; EC 1.1.1.6): FY034_RS03000 (WP_265553643.1, 369 aa)
  glycerol + NAD(+) = dihydroxyacetone + NADH + H(+)
- LldD, Isopentenyl-diphosphate delta-isomerase (COG1304; EC 5.3.3.2): FY034_RS16620 (WP_265552545.1, 407 aa)
  isopentenyl diphosphate = dimethylallyl diphosphate
- Dxr, 1-deoxy-D-xylulose 5-phosphate reductoisomerase (COG0743; EC 1.1.1.267): FY034_RS12180 (WP_265550908.1, 390 aa)
  2-C-methyl-D-erythritol 4-phosphate + NADP(+) = 1-deoxy-D-xylulose 5-phosphate + NADPH + H(+)
- IspA, Geranylgeranyl pyrophosphate synthase (COG0142; EC 2.5.1.10): FY034_RS09925 (WP_265550059.1, 297 aa), FY034_RS10335 (WP_265550223.1, 322 aa)
  isopentenyl diphosphate + (2E)-geranyl diphosphate = (2E,6E)-farnesyl diphosphate + diphosphate
- IspD, 2-C-methyl-D-erythritol 4-phosphate cytidylyltransferase (COG1211; EC 2.7.7.60): FY034_RS03525 (WP_265553789.1, 238 aa)
  2-C-methyl-D-erythritol 4-phosphate + CTP + H(+) = 4-CDP-2-C-methyl-D-erythritol + diphosphate
- IspE, 4-diphosphocytidyl-2-C-methyl-D-erythritol 2-phosphate synthase (COG1947; EC 2.7.1.148): FY034_RS11645 (WP_265550714.1, 281 aa)
  4-CDP-2-C-methyl-D-erythritol + ATP = 4-CDP-2-C-methyl-D-erythritol 2-phosphate + ADP + H(+)
- IspF, 2-C-methyl-D-erythritol 2,4-cyclodiphosphate synthase (COG0245; EC 4.6.1.12): FY034_RS16335 (WP_265552444.1, 157 aa)
  4-CDP-2-C-methyl-D-erythritol 2-phosphate = 2-C-methyl-D-erythritol 2,4-cyclic diphosphate + CMP
- IspG, 4-hydroxy-3-methylbut-2-enyl diphosphate synthase IspG/GcpE (COG0821; EC 1.17.7.1;EC 1.17.7.3): FY034_RS08565 (WP_265549595.1, 348 aa)
  (2E)-4-hydroxy-3-methylbut-2-enyl diphosphate + 2 oxidized [2Fe-2S]-[ferredoxin] + H2O = 2-C-methyl-D-erythritol 2,4-cyclic diphosphate + 2 reduced [2Fe-2S]-[ferredoxin] + H(+); (2E)-4-hydroxy-3-methylbut-2-enyl diphosphate + oxidized [flavodoxin] + H2O + 2 H(+) = 2-C-methyl-D-erythritol 2,4-cyclic diphosphate + reduced [flavodoxin]
- IspH, 4-Hydroxy-3-methylbut-2-enyl diphosphate reductase IspH (COG0761; EC 1.17.7.4): FY034_RS09740 (WP_265549991.1, 280 aa)
  (1) isopentenyl diphosphate + 2 oxidized [2Fe-2S]-[ferredoxin] + H2O = (2E)-4-hydroxy-3-methylbut-2-enyl diphosphate + 2 reduced [2Fe-2S]-[ferredoxin] + 2 H(+). (2) dimethylallyl diphosphate + 2 oxidized [2Fe-2S]-[ferredoxin] + H2O = (2E)-4-hydroxy-3-methylbut-2-enyl diphosphate + 2 reduced [2Fe-2S]-[ferredoxin] + 2 H(+)
Not found in this genome: DAK1 (COG2376), PksG (COG3425), HMG1 (COG1257), ERG12 (COG1577), ERG8 (COG3890), MVD1 (COG3407), Idi (COG1443)

Pathway or system: Isoprenoid biosynthesis.
